Wybutosine-tRNA(Phe) biosynthesis in Cardinalis cardinalis

Class: tRNA modification. Proteins placed by automatic annotation (unreviewed entries).

Member: tRNA(Phe) 7-[(3-amino-3-carboxypropyl)-4-demethylwyosine(37)-N(4)]-methyltransferase (EC 2.1.1.282). Genes: Tyw3 (CARCAR_R13958, A0A7K5LZG8)
  4-demethyl-7-[(3S)-3-amino-3-carboxypropyl]wyosine(37) in tRNA(Phe) + S-adenosyl-L-methionine = 7-[(3S)-3-amino-3-carboxypropyl]wyosine(37) in tRNA(Phe) + S-adenosyl-L-homocysteine + H(+) [RHEA:36635]
Other members. Genes: Tyw1 (CARCAR_R03618, A0A7K5MH47)
